EMBL GEMs Algoriphagus ratkowskyi DSM 22686: Lipids
Organism: Algoriphagus ratkowskyi DSM 22686
6 reactions and 5 genes.
The model file names no subsystems; reactions are grouped by the subsystem or pathway that their identifiers have in BiGG, VMH, KEGG or MetaCyc, so a group may be only a fragment of its pathway.

1. Acetyl CoA C acyltransferase  decanoyl CoA, EC 2.3.1.16
   Acetyl-CoA + Decanoyl CoA ⇌ 3-Oxododecanoyl-CoA + CoA  (cytosol)
   Genes: WP_086500835.1

2. Acetyl CoA C acyltransferase  dodecanoyl CoA
   Acetyl-CoA + Dodecanoyl CoA n C120CoA ⇌ 3-Oxotetradecanoyl-CoA + CoA  (cytosol)
   Genes: WP_086500835.1

3. Acyl CoA dehydrogenase  2 methylbutnoyl CoA, EC 1.3.99.2
   O2 + 2 2-Methylbutanoyl-CoA → 2 H2O + 2 Trans-2-Methylbut-2-enoyl-CoA  (cytosol)
   Genes: WP_086499873.1 or WP_086500834.1

4. Acyl CoA dehydrogenase  decanoyl CoA, EC 1.1.1, 1.3.99.3
   NAD+ + Decanoyl CoA ⇌ Trans-Dec-2-enoyl-CoA + H+ + NADH  (cytosol)
   Genes: WP_086499873.1 or WP_086500945.1

5. Acyl CoA dehydrogenase  dodecanoyl CoA
   NAD+ + Dodecanoyl CoA n C120CoA ⇌ H+ + NADH + Trans Dodec 2 enoyl CoA  (cytosol)
   Genes: WP_086499873.1 or WP_086500945.1

6. 3 hydroxyacyl CoA dehydrogenase
   NAD+ + 3-Hydroxy-2-methylpropanoate → H+ + NADH + S Methylmalonate semialdehyde  (cytosol)
   Genes: WP_086500836.1